DNA replication in Acidovorax delafieldii 2AN

Class: Genetic information processing. Proteins placed by automatic annotation (unreviewed entries).

Member: ribonucleoside-diphosphate reductase (EC 1.17.4.1). Genes: AcdelDRAFT_1360 (C5T380), AcdelDRAFT_1361 (C5T381)
  a 2'-deoxyribonucleoside 5'-diphosphate + [thioredoxin]-disulfide + H2O = a ribonucleoside 5'-diphosphate + [thioredoxin]-dithiol [RHEA:23252]
